Nucleotide excision repair - Mycoplasma nasistruthionis
KEGG pathway mnh03420
Organism: Mycoplasma nasistruthionis (Prokaryotes > Bacteria > Mycoplasmatota > Mycoplasma)
The steps and any description are KEGG's general ones. This genome's genes are matched to them by orthology.
Class: Genetic Information Processing > Replication and repair

Nucleotide excision repair (NER) is a mechanism to recognize and repair bulky DNA damage caused by compounds, environmental carcinogens, and exposure to UV-light. In humans hereditary defects in the NER pathway are linked to at least three diseases: xeroderma pigmentosum (XP), Cockayne syndrome (CS), and trichothiodystrophy (TTD). The repair of damaged DNA involves at least 30 polypeptides within two different sub-pathways of NER known as transcription-coupled repair (TCR-NER) and global genome repair (GGR-NER). TCR refers to the expedited repair of lesions located in the actively transcribed strand of genes by RNA polymerase II (RNAP II). In GGR-NER the first step of damage recognition involves XPC-hHR23B complex together with XPE complex (in prokaryotes, uvrAB complex). The following steps of GGR-NER and TCR-NER are similar.

## Genes
* uvrA (FG904_02705): excinuclease ABC subunit UvrA [K03701]
* FG904_00700: hypothetical protein [K03703]
* FG904_01100: ATP-dependent DNA helicase PcrA [K03657; EC 5.6.2.4]
* ligA (FG904_03000): DNA ligase (NAD(+)) LigA [K01972; EC 6.5.1.2]
